Galactose metabolism - Actinobacillus genomosp. 1
KEGG pathway agp00052
Organism: Actinobacillus genomosp. 1 (Prokaryotes > Bacteria > other Gammaproteobacteria > Actinobacillus)
Projected from a reference pathway through KEGG orthologs, so not all of it need apply to this organism.
Class: Metabolism > Carbohydrate metabolism

Galactose degradation, Leloir pathway, galactose => alpha-D-glucose-1P (module M00632, complete in this genome)
1) D-Galactose <=> alpha-D-Galactose (R10619, EC 5.1.3.3). Catalysed by aldose 1-epimerase: NYR63_05240.
2) alpha-D-Galactose => alpha-D-Galactose 1-phosphate. ATP + alpha-D-Galactose <=> ADP + alpha-D-Galactose 1-phosphate (R01092, EC 2.7.1.6). Catalysed by galactokinase: galK (NYR63_05235).
3) alpha-D-Galactose 1-phosphate + UDP-glucose <=> UDP-alpha-D-galactose + D-Glucose 1-phosphate. UDP-glucose + alpha-D-Galactose 1-phosphate <=> D-Glucose 1-phosphate + UDP-alpha-D-galactose (R00955, EC 2.7.7.12). Catalysed by UDPglucose--hexose-1-phosphate uridylyltransferase: galT (NYR63_05230).
4) UDP-alpha-D-galactose <=> UDP-glucose. UDP-glucose <=> UDP-alpha-D-galactose (R00291, EC 5.1.3.2). Catalysed by UDP-glucose 4-epimerase: galE (NYR63_06885).

Further reactions
* UDP-alpha-D-galactose <=> UDP-alpha-D-galactofuranose (R00505, EC 5.4.99.9). Catalysed by UDP-galactopyranose mutase: glf (NYR63_07615).
* D-Tagatose 6-phosphate <=> D-Tagatose 1,6-bisphosphate. D-Tagatose 6-phosphate + ATP <=> D-Tagatose 1,6-bisphosphate + ADP (R03236, EC 2.7.1.11). Catalysed by 6-phosphofructokinase 1: pfkA (NYR63_05835).
* D-Tagatose 6-phosphate <=> D-Tagatose 1,6-bisphosphate. CTP + D-Tagatose 6-phosphate <=> CDP + D-Tagatose 1,6-bisphosphate (R03237, EC 2.7.1.11). Catalysed by 6-phosphofructokinase 1: pfkA.
* D-Tagatose 6-phosphate <=> D-Tagatose 1,6-bisphosphate. UTP + D-Tagatose 6-phosphate <=> UDP + D-Tagatose 1,6-bisphosphate (R03238, EC 2.7.1.11). Catalysed by 6-phosphofructokinase 1: pfkA.
* D-Tagatose 6-phosphate <=> D-Tagatose 1,6-bisphosphate. ITP + D-Tagatose 6-phosphate <=> IDP + D-Tagatose 1,6-bisphosphate (R03239, EC 2.7.1.11). Catalysed by 6-phosphofructokinase 1: pfkA.
* Lactose => alpha-D-Glucose + D-Galactose. Lactose + H2O <=> alpha-D-Glucose + D-Galactose (R01678, EC 3.2.1.23). Catalysed by beta-galactosidase: NYR63_05245.
* Galactan => D-Galactose. Galactan + H2O <=> D-Galactose + Galactan (R01105, EC 3.2.1.23). Catalysed by beta-galactosidase: NYR63_05245.
* Sucrose => D-Glucose + D-Fructose. Sucrose + H2O <=> D-Fructose + D-Glucose (R00801, EC 3.2.1.20, 3.2.1.26). Catalysed by alpha-glucosidase: NYR63_01265; beta-fructofuranosidase: NYR63_11180.
* Raffinose => Melibiose. Raffinose + H2O <=> Melibiose + D-Fructose (R02410, EC 3.2.1.26). Catalysed by beta-fructofuranosidase: NYR63_11180.
* Stachyose => D-Gal alpha 1->6D-Gal alpha 1->6D-Glucose. Stachyose + H2O <=> D-Gal alpha 1->6D-Gal alpha 1->6D-Glucose + D-Fructose (R03635, EC 3.2.1.26). Catalysed by beta-fructofuranosidase: NYR63_11180.
* D-Glucose 1-phosphate <=> UDP-glucose. UTP + D-Glucose 1-phosphate <=> Diphosphate + UDP-glucose (R00289, EC 2.7.7.9). Catalysed by UTP--glucose-1-phosphate uridylyltransferase: galU (NYR63_03345).

Modules complete in this genome
* Galactose degradation, Leloir pathway, galactose => alpha-D-glucose-1P (M00632)
* UDP-Gal biosynthesis, Gal => UDP-Gal (M00554)
* UDP-Galf biosynthesis, UDP-Glc => UDP-Galf (M01004)
